Fatty acid synthesis in Paeniclostridium sordellii JGS444
Subsystem of AGORA2 Paeniclostridium sordellii JGS444, a genome-scale metabolic model of Paeniclostridium sordellii JGS444, version 2.01. It holds 82 reactions and 8 genes.
Reactions are grouped by the subsystem they have in other AGORA2 strains.

- H+ + Malonyl-[acyl-carrier protein] + Octanoyl-ACP (n-C8:0ACP) -> 3-Oxodecanoyl-[acyl-carrier protein] + acyl carrier protein + CO2 in the cytoplasm. 3-oxoacyl-[acyl-carrier-protein] synthase (n-C10:0) (EC 2.3.1.41), encoded by Paeniclostridium_sordellii_JGS444__.RAST.CDS.2500 and Paeniclostridium_sordellii_JGS444__.RAST.CDS.2505.
- 3-Oxodecanoyl-[acyl-carrier protein] + H+ + NADPH <-> (R)-3-Hydroxydecanoyl-[acyl-carrier protein] + NADP+ in the cytoplasm. 3-oxoacyl-[acyl-carrier-protein] reductase (n-C10:0) (EC 1.1.1.100), encoded by Paeniclostridium_sordellii_JGS444__.RAST.CDS.1603 or Paeniclostridium_sordellii_JGS444__.RAST.CDS.1560 or Paeniclostridium_sordellii_JGS444__.RAST.CDS.2502 or Paeniclostridium_sordellii_JGS444__.RAST.CDS.1678 or Paeniclostridium_sordellii_JGS444__.RAST.CDS.628 or Paeniclostridium_sordellii_JGS444__.RAST.CDS.1745.
- 10-methyl-undecanoyl-ACP + H+ + Malonyl-[acyl-carrier protein] -> 12-methyl-3-oxo-tridecanoyl-ACP + acyl carrier protein + CO2 in the cytoplasm. 10-methyl-undecanoyl-ACPmalonyl-[acyl-carrier-protein] C-acyltransferase (decarboxylating) (EC 2.3.1.41), encoded by Paeniclostridium_sordellii_JGS444__.RAST.CDS.2500 and Paeniclostridium_sordellii_JGS444__.RAST.CDS.2505.
- 12-methyl-3-oxo-tridecanoyl-ACP + H+ + NADPH <-> 12-methyl-3-hydroxy-tridecanoyl-ACP + NADP+ in the cytoplasm. 12-methyl-3-oxo-tridecanoyl-ACPNADP+ oxidoreductase (EC 1.1.1.100), encoded by Paeniclostridium_sordellii_JGS444__.RAST.CDS.1745 or Paeniclostridium_sordellii_JGS444__.RAST.CDS.1560 or Paeniclostridium_sordellii_JGS444__.RAST.CDS.1603 or Paeniclostridium_sordellii_JGS444__.RAST.CDS.1678 or Paeniclostridium_sordellii_JGS444__.RAST.CDS.2502 or Paeniclostridium_sordellii_JGS444__.RAST.CDS.628.
- Decanoyl-ACP (n-C10:0ACP) + H+ + Malonyl-[acyl-carrier protein] -> 3-Oxododecanoyl-[acyl-carrier protein] + acyl carrier protein + CO2 in the cytoplasm. 3-oxoacyl-[acyl-carrier-protein] synthase (n-C12:0) (EC 2.3.1.41), encoded by Paeniclostridium_sordellii_JGS444__.RAST.CDS.2500 and Paeniclostridium_sordellii_JGS444__.RAST.CDS.2505.
- 3-Oxododecanoyl-[acyl-carrier protein] + H+ + NADPH <-> (R)-3-Hydroxydodecanoyl-[acyl-carrier protein] + NADP+ in the cytoplasm. 3-oxoacyl-[acyl-carrier-protein] reductase (n-C12:0) (EC 1.1.1.100), encoded by Paeniclostridium_sordellii_JGS444__.RAST.CDS.1745 or Paeniclostridium_sordellii_JGS444__.RAST.CDS.1560 or Paeniclostridium_sordellii_JGS444__.RAST.CDS.1603 or Paeniclostridium_sordellii_JGS444__.RAST.CDS.628 or Paeniclostridium_sordellii_JGS444__.RAST.CDS.1678 or Paeniclostridium_sordellii_JGS444__.RAST.CDS.2502.
- 12-methyl-tridecanoyl-ACP + H+ + Malonyl-[acyl-carrier protein] -> 14-methyl-3-oxo-pentadecanoyl-ACP + acyl carrier protein + CO2 in the cytoplasm. 12-methyl-tridecanoyl-ACPmalonyl-[acyl-carrier-protein] C-acyltransferase (decarboxylating) (EC 2.3.1.41), encoded by Paeniclostridium_sordellii_JGS444__.RAST.CDS.2505 and Paeniclostridium_sordellii_JGS444__.RAST.CDS.2500.
- 14-methyl-3-oxo-pentadecanoyl-ACP + H+ + NADPH <-> 14-methyl-3-hydroxy-pentadecanoyl-ACP + NADP+ in the cytoplasm. 14-methyl-3-oxo-pentadecanoyl-ACPNADP+ oxidoreductase (EC 1.1.1.100), encoded by Paeniclostridium_sordellii_JGS444__.RAST.CDS.1603 or Paeniclostridium_sordellii_JGS444__.RAST.CDS.1560 or Paeniclostridium_sordellii_JGS444__.RAST.CDS.628 or Paeniclostridium_sordellii_JGS444__.RAST.CDS.1678 or Paeniclostridium_sordellii_JGS444__.RAST.CDS.2502 or Paeniclostridium_sordellii_JGS444__.RAST.CDS.1745.
- Dodecanoyl-ACP (n-C12:0ACP) + H+ + Malonyl-[acyl-carrier protein] -> 3-Oxotetradecanoyl-[acyl-carrier protein] + acyl carrier protein + CO2 in the cytoplasm. 3-oxoacyl-[acyl-carrier-protein] synthase (n-C14:0) (EC 2.3.1.41), encoded by Paeniclostridium_sordellii_JGS444__.RAST.CDS.2500 and Paeniclostridium_sordellii_JGS444__.RAST.CDS.2505.
- 3-Oxotetradecanoyl-[acyl-carrier protein] + H+ + NADPH <-> (R)-3-Hydroxytetradecanoyl-[acyl-carrier protein] + NADP+ in the cytoplasm. 3-oxoacyl-[acyl-carrier-protein] reductase (n-C14:0) (EC 1.1.1.100), encoded by Paeniclostridium_sordellii_JGS444__.RAST.CDS.1745 or Paeniclostridium_sordellii_JGS444__.RAST.CDS.1560 or Paeniclostridium_sordellii_JGS444__.RAST.CDS.1603 or Paeniclostridium_sordellii_JGS444__.RAST.CDS.2502 or Paeniclostridium_sordellii_JGS444__.RAST.CDS.1678 or Paeniclostridium_sordellii_JGS444__.RAST.CDS.628.
- H+ + Malonyl-[acyl-carrier protein] + Myristoyl-ACP (n-C14:0ACP) -> 3-Oxohexadecanoyl-[acyl-carrier protein] + acyl carrier protein + CO2 in the cytoplasm. 3-oxoacyl-[acyl-carrier-protein] synthase (n-C16:0) (EC 2.3.1.41), encoded by Paeniclostridium_sordellii_JGS444__.RAST.CDS.2500 and Paeniclostridium_sordellii_JGS444__.RAST.CDS.2505.
- 3-Oxohexadecanoyl-[acyl-carrier protein] + H+ + NADPH <-> R-3-hydroxypalmitoyl-[acyl-carrier protein] + NADP+ in the cytoplasm. 3-oxoacyl-[acyl-carrier-protein] reductase (n-C16:0) (EC 1.1.1.100), encoded by Paeniclostridium_sordellii_JGS444__.RAST.CDS.1745 or Paeniclostridium_sordellii_JGS444__.RAST.CDS.1560 or Paeniclostridium_sordellii_JGS444__.RAST.CDS.1603 or Paeniclostridium_sordellii_JGS444__.RAST.CDS.628 or Paeniclostridium_sordellii_JGS444__.RAST.CDS.1678 or Paeniclostridium_sordellii_JGS444__.RAST.CDS.2502.
- H+ + Malonyl-[acyl-carrier protein] + Palmitoyl-ACP (n-C16:0ACP) -> 3-Oxooctadecanoyl-[acyl-carrier protein] + acyl carrier protein + CO2 in the cytoplasm. 3-oxoacyl-[acyl-carrier-protein] synthase (n-C18:0) (EC 2.3.1.41), encoded by Paeniclostridium_sordellii_JGS444__.RAST.CDS.2500 and Paeniclostridium_sordellii_JGS444__.RAST.CDS.2505.
- 3-Oxooctadecanoyl-[acyl-carrier protein] + H+ + NADPH <-> (R)-3-Hydroxyoctadecanoyl-[acyl-carrier protein] + NADP+ in the cytoplasm. 3-oxoacyl-[acyl-carrier-protein] reductase (n-C18:0) (EC 1.1.1.100), encoded by Paeniclostridium_sordellii_JGS444__.RAST.CDS.1560 or Paeniclostridium_sordellii_JGS444__.RAST.CDS.1603 or Paeniclostridium_sordellii_JGS444__.RAST.CDS.628 or Paeniclostridium_sordellii_JGS444__.RAST.CDS.2502 or Paeniclostridium_sordellii_JGS444__.RAST.CDS.1678 or Paeniclostridium_sordellii_JGS444__.RAST.CDS.1745.
- 2-methylpropionyl-ACP,isobutyryl-ACP + H+ + Malonyl-[acyl-carrier protein] -> 4-methyl-3-oxo-pentanoyl-ACP + acyl carrier protein + CO2 in the cytoplasm. 2-methylpropionyl-ACPmalonyl-[acyl-carrier-protein] C-acyltransferase (decarboxylating) (EC 2.3.1.41), encoded by Paeniclostridium_sordellii_JGS444__.RAST.CDS.2505 and Paeniclostridium_sordellii_JGS444__.RAST.CDS.2500.
- 4-methyl-3-oxo-pentanoyl-ACP + H+ + NADPH <-> 4-methyl-3-hydroxy-pentanoyl-ACP + NADP+ in the cytoplasm. 4-methyl-3-oxo-pentanoyl-ACPNADP+ oxidoreductase (EC 1.1.1.100), encoded by Paeniclostridium_sordellii_JGS444__.RAST.CDS.1603 or Paeniclostridium_sordellii_JGS444__.RAST.CDS.1560 or Paeniclostridium_sordellii_JGS444__.RAST.CDS.628 or Paeniclostridium_sordellii_JGS444__.RAST.CDS.1678 or Paeniclostridium_sordellii_JGS444__.RAST.CDS.2502 or Paeniclostridium_sordellii_JGS444__.RAST.CDS.1745.
- 3-methylbutanoyl-ACP,isovaleryl-ACP + H+ + Malonyl-[acyl-carrier protein] -> 5-methyl-3-oxo-hexanoyl-ACP + acyl carrier protein + CO2 in the cytoplasm. 3-methylbutanoyl-ACPmalonyl-[acyl-carrier-protein] C-acyltransferase (decarboxylating) (EC 2.3.1.41), encoded by Paeniclostridium_sordellii_JGS444__.RAST.CDS.2500 and Paeniclostridium_sordellii_JGS444__.RAST.CDS.2505.
- 5-methyl-3-oxo-hexanoyl-ACP + H+ + NADPH <-> 5-methyl-3-hydroxy-hexanoyl-ACP + NADP+ in the cytoplasm. 5-methyl-3-oxo-hexanoyl-ACPNADP+ oxidoreductase (EC 1.1.1.100), encoded by Paeniclostridium_sordellii_JGS444__.RAST.CDS.1745 or Paeniclostridium_sordellii_JGS444__.RAST.CDS.628 or Paeniclostridium_sordellii_JGS444__.RAST.CDS.2502 or Paeniclostridium_sordellii_JGS444__.RAST.CDS.1678 or Paeniclostridium_sordellii_JGS444__.RAST.CDS.1603 or Paeniclostridium_sordellii_JGS444__.RAST.CDS.1560.
- 5-methyl-3-hydroxy-hexanoyl-ACP -> 5-methyl-trans-hex-2-enoyl-ACP + H2O in the cytoplasm. 5-methyl-3-hydroxy-hexanoyl-ACP hydro-lyase (EC 4.2.1.59), no gene assigned.
- 5-methyl-trans-hex-2-enoyl-ACP + H+ + NADPH -> 5-methyl-hexanoyl-ACP + NADP+ in the cytoplasm. 5mthex2eACP[c][e]:nad[c]P+ oxidoreductase (A-specific) (EC 1.3.1.10), no gene assigned.
- 5-methyl-hexanoyl-ACP + H+ + Malonyl-[acyl-carrier protein] -> 7-methyl-3-oxo-octanoyl-ACP + acyl carrier protein + CO2 in the cytoplasm. 5-methyl-hexanoyl-ACPmalonyl-[acyl-carrier-protein] C-acyltransferase (decarboxylating) (EC 2.3.1.41), encoded by Paeniclostridium_sordellii_JGS444__.RAST.CDS.2500 and Paeniclostridium_sordellii_JGS444__.RAST.CDS.2505.
- 7-methyl-3-oxo-octanoyl-ACP + H+ + NADPH <-> 7-methyl-3-hydroxy-octanoyl-ACP + NADP+ in the cytoplasm. 7-methyl-3-oxo-octanoyl-ACPNADP+ oxidoreductase (EC 1.1.1.100), encoded by Paeniclostridium_sordellii_JGS444__.RAST.CDS.1745 or Paeniclostridium_sordellii_JGS444__.RAST.CDS.628 or Paeniclostridium_sordellii_JGS444__.RAST.CDS.1678 or Paeniclostridium_sordellii_JGS444__.RAST.CDS.2502 or Paeniclostridium_sordellii_JGS444__.RAST.CDS.1603 or Paeniclostridium_sordellii_JGS444__.RAST.CDS.1560.
- 7-methyl-3-hydroxy-octanoyl-ACP -> 7-methyl-trans-oct-2-enoyl-ACP + H2O in the cytoplasm. 7-methyl-3-hydroxy-octanoyl-ACP hydro-lyase (EC 4.2.1.59), no gene assigned.
- 7-methyl-trans-oct-2-enoyl-ACP + H+ + NADPH -> 7-methyl-octanoyl-ACP + NADP+ in the cytoplasm. 7mtoct2eACP[c][e]:nad[c]P+ oxidoreductase (A-specific) (EC 1.3.1.10), no gene assigned.
- 7-methyl-octanoyl-ACP + H+ + Malonyl-[acyl-carrier protein] -> 9-methyl-3-oxo-decanoyl-ACP + acyl carrier protein + CO2 in the cytoplasm. 7-methyl-octanoyl-ACPmalonyl-[acyl-carrier-protein] C-acyltransferase (decarboxylating) (EC 2.3.1.41), encoded by Paeniclostridium_sordellii_JGS444__.RAST.CDS.2505 and Paeniclostridium_sordellii_JGS444__.RAST.CDS.2500.
- 9-methyl-3-oxo-decanoyl-ACP + H+ + NADPH <-> 9-methyl-3-hydroxy-decanoyl-ACP + NADP+ in the cytoplasm. 9-methyl-3-oxo-decanoyl-ACPNADP+ oxidoreductase (EC 1.1.1.100), encoded by Paeniclostridium_sordellii_JGS444__.RAST.CDS.1678 or Paeniclostridium_sordellii_JGS444__.RAST.CDS.2502 or Paeniclostridium_sordellii_JGS444__.RAST.CDS.628 or Paeniclostridium_sordellii_JGS444__.RAST.CDS.1603 or Paeniclostridium_sordellii_JGS444__.RAST.CDS.1560 or Paeniclostridium_sordellii_JGS444__.RAST.CDS.1745.
- 9-methyl-3-hydroxy-decanoyl-ACP -> 9-methyl-trans-dec-2-enoyl-ACP + H2O in the cytoplasm. 9-methyl-3-hydroxy-decanoyl-ACP hydro-lyase (EC 4.2.1.59), no gene assigned.
- 9-methyl-trans-dec-2-enoyl-ACP + H+ + NADH -> 9-methyl-decanoyl-ACP + NAD+ in the cytoplasm. 9-methyl-trans-dec-2-enoyl-ACPNAD+ oxidoreductase (A-specific) (EC 1.3.1.9), no gene assigned.
- 9-methyl-decanoyl-ACP + H+ + Malonyl-[acyl-carrier protein] -> 11-methyl-3-oxo-dodecanoyl-ACP + acyl carrier protein + CO2 in the cytoplasm. 9-methyl-decanoyl-ACPmalonyl-[acyl-carrier-protein] C-acyltransferase (decarboxylating) (EC 2.3.1.41), encoded by Paeniclostridium_sordellii_JGS444__.RAST.CDS.2505 and Paeniclostridium_sordellii_JGS444__.RAST.CDS.2500.
- 11-methyl-3-oxo-dodecanoyl-ACP + H+ + NADPH <-> 11-methyl-3-hydroxy-dodecanoyl-ACP + NADP+ in the cytoplasm. 11-methyl-3-oxo-dodecanoyl-ACPNADP+ oxidoreductase (EC 1.1.1.100), encoded by Paeniclostridium_sordellii_JGS444__.RAST.CDS.628 or Paeniclostridium_sordellii_JGS444__.RAST.CDS.1678 or Paeniclostridium_sordellii_JGS444__.RAST.CDS.2502 or Paeniclostridium_sordellii_JGS444__.RAST.CDS.1603 or Paeniclostridium_sordellii_JGS444__.RAST.CDS.1560 or Paeniclostridium_sordellii_JGS444__.RAST.CDS.1745.
- 11-methyl-3-hydroxy-dodecanoyl-ACP -> 11-methyl-trans-dodec-2-enoyl-ACP + H2O in the cytoplasm. 11-methyl-3-hydroxy-dodecanoyl-ACP hydro-lyase (EC 4.2.1.59), no gene assigned.
- 11-methyl-trans-dodec-2-enoyl-ACP + H+ + NADH -> 11-methyl-dodecanoyl-ACP + NAD+ in the cytoplasm. 11-methyl-trans-dodec-2-enoyl-ACPNAD+ oxidoreductase (A-specific) (EC 1.3.1.9), no gene assigned.
- 11-methyl-dodecanoyl-ACP + H+ + Malonyl-[acyl-carrier protein] -> 13-methyl-3-oxo-tetra-decanoyl-ACP + acyl carrier protein + CO2 in the cytoplasm. 11-methyl-dodecanoyl-ACPmalonyl-[acyl-carrier-protein] C-acyltransferase (decarboxylating) (EC 2.3.1.41), encoded by Paeniclostridium_sordellii_JGS444__.RAST.CDS.2500 and Paeniclostridium_sordellii_JGS444__.RAST.CDS.2505.
- 13-methyl-3-oxo-tetra-decanoyl-ACP + H+ + NADPH <-> 13-methyl-3-hydroxy-tetra-decanoyl-ACP + NADP+ in the cytoplasm. 13-methyl-3-oxo-tetra-decanoyl-ACPNADP+ oxidoreductase (EC 1.1.1.100), encoded by Paeniclostridium_sordellii_JGS444__.RAST.CDS.1603 or Paeniclostridium_sordellii_JGS444__.RAST.CDS.1560 or Paeniclostridium_sordellii_JGS444__.RAST.CDS.2502 or Paeniclostridium_sordellii_JGS444__.RAST.CDS.1678 or Paeniclostridium_sordellii_JGS444__.RAST.CDS.628 or Paeniclostridium_sordellii_JGS444__.RAST.CDS.1745.
- 13-methyl-3-hydroxy-tetra-decanoyl-ACP -> 13-methyl-trans-tetra-dec-2-enoyl-ACP + H2O in the cytoplasm. 13-methyl-3-hydroxy-tetra-decanoyl-ACP hydro-lyase (EC 4.2.1.59), no gene assigned.
- 13-methyl-trans-tetra-dec-2-enoyl-ACP + H+ + NADH -> 13-methyl-tetra-decanoyl-ACP + NAD+ in the cytoplasm. 13-methyl-trans-tetra-dec-2-enoyl-ACPNAD+ oxidoreductase (A-specific) (EC 1.3.1.9), no gene assigned.
- 13-methyl-tetra-decanoyl-ACP + H+ + Malonyl-[acyl-carrier protein] -> 15-methyl-3-oxo-hexa-decanoyl-ACP + acyl carrier protein + CO2 in the cytoplasm. 13-methyl-tetra-decanoyl-ACPmalonyl-[acyl-carrier-protein] C-acyltransferase (decarboxylating) (EC 2.3.1.41), encoded by Paeniclostridium_sordellii_JGS444__.RAST.CDS.2500 and Paeniclostridium_sordellii_JGS444__.RAST.CDS.2505.
- 15-methyl-3-oxo-hexa-decanoyl-ACP + H+ + NADPH <-> 15-methyl-3-hydroxy-hexa-decanoyl-ACP + NADP+ in the cytoplasm. 15-methyl-3-oxo-hexa-decanoyl-ACPNADP+ oxidoreductase (EC 1.1.1.100), encoded by Paeniclostridium_sordellii_JGS444__.RAST.CDS.1745 or Paeniclostridium_sordellii_JGS444__.RAST.CDS.628 or Paeniclostridium_sordellii_JGS444__.RAST.CDS.1678 or Paeniclostridium_sordellii_JGS444__.RAST.CDS.2502 or Paeniclostridium_sordellii_JGS444__.RAST.CDS.1603 or Paeniclostridium_sordellii_JGS444__.RAST.CDS.1560.
- 15-methyl-3-hydroxy-hexa-decanoyl-ACP -> 15-methyl-trans-hexa-dec-2-enoyl-ACP + H2O in the cytoplasm. 15-methyl-3-hydroxy-hexa-decanoyl-ACP hydro-lyase (EC 4.2.1.59), no gene assigned.
- 15-methyl-trans-hexa-dec-2-enoyl-ACP + H+ + NADPH -> 15-methyl-hexa-decanoyl-ACP + NADP+ in the cytoplasm. 15mtpalm2eACP[c][e]:nad[c]P+ oxidoreductase (A-specific) (EC 1.3.1.10), no gene assigned.
- 2-methylbutanoyl-ACP,2-methylbutyryl-ACP + H+ + Malonyl-[acyl-carrier protein] -> 4-methyl-3-oxo-hexanoyl-ACP + acyl carrier protein + CO2 in the cytoplasm. 4-methyl-3-oxo-hexanoyl-ACPmalonyl-[acyl-carrier-protein] C-acyltransferase (decarboxylating) (EC 2.3.1.41), encoded by Paeniclostridium_sordellii_JGS444__.RAST.CDS.2505 and Paeniclostridium_sordellii_JGS444__.RAST.CDS.2500.
- 4-methyl-3-oxo-hexanoyl-ACP + H+ + NADPH <-> 4-methyl-3-hydroxy-hexanoyl-ACP + NADP+ in the cytoplasm. 4-methyl-3-oxo-hexanoyl-ACPNADP+ oxidoreductase (EC 1.1.1.100), encoded by Paeniclostridium_sordellii_JGS444__.RAST.CDS.1745 or Paeniclostridium_sordellii_JGS444__.RAST.CDS.2502 or Paeniclostridium_sordellii_JGS444__.RAST.CDS.1678 or Paeniclostridium_sordellii_JGS444__.RAST.CDS.628 or Paeniclostridium_sordellii_JGS444__.RAST.CDS.1560 or Paeniclostridium_sordellii_JGS444__.RAST.CDS.1603.
- 4-methyl-3-hydroxy-hexanoyl-ACP -> 4-methyl-trans-hex-2-enoyl-ACP + H2O in the cytoplasm. 4-methyl-3-hydroxy-hexanoyl-ACP hydro-lyase (EC 4.2.1.59), no gene assigned.
- 4-methyl-trans-hex-2-enoyl-ACP + H+ + NADPH -> 4-methyl-hexanoyl-ACP + NADP+ in the cytoplasm. 4mthex2eACP[c][e]:nad[c]P+ oxidoreductase (A-specific) (EC 1.3.1.10), no gene assigned.
- 4-methyl-hexanoyl-ACP + H+ + Malonyl-[acyl-carrier protein] -> 6-methyl-3-oxo-octanoyl-ACP + acyl carrier protein + CO2 in the cytoplasm. 4-methyl-hexanoyl-ACPmalonyl-[acyl-carrier-protein] C-acyltransferase (decarboxylating) (EC 2.3.1.41), encoded by Paeniclostridium_sordellii_JGS444__.RAST.CDS.2505 and Paeniclostridium_sordellii_JGS444__.RAST.CDS.2500.
- 6-methyl-3-oxo-octanoyl-ACP + H+ + NADPH <-> 6-methyl-3-hydroxy-octanoyl-ACP + NADP+ in the cytoplasm. 6-methyl-3-oxo-octanoyl-ACPNADP+ oxidoreductase (EC 1.1.1.100), encoded by Paeniclostridium_sordellii_JGS444__.RAST.CDS.2502 or Paeniclostridium_sordellii_JGS444__.RAST.CDS.1678 or Paeniclostridium_sordellii_JGS444__.RAST.CDS.628 or Paeniclostridium_sordellii_JGS444__.RAST.CDS.1560 or Paeniclostridium_sordellii_JGS444__.RAST.CDS.1603 or Paeniclostridium_sordellii_JGS444__.RAST.CDS.1745.
- 6-methyl-3-hydroxy-octanoyl-ACP -> 6-methyl-trans-oct-2-enoyl-ACP + H2O in the cytoplasm. 6-methyl-3-hydroxy-octanoyl-ACP hydro-lyase (EC 4.2.1.59), no gene assigned.
- 6-methyl-trans-oct-2-enoyl-ACP + H+ + NADH -> 6-methyl-octanoyl-ACP + NAD+ in the cytoplasm. 6-methyl-trans-oct-2-enoyl-ACPNAD+ oxidoreductase (A-specific) (EC 1.3.1.9), no gene assigned.
- 6-methyl-octanoyl-ACP + H+ + Malonyl-[acyl-carrier protein] -> 8-methyl-3-oxo-decanoyl-ACP + acyl carrier protein + CO2 in the cytoplasm. 6-methyl-octanoyl-ACPmalonyl-[acyl-carrier-protein] C-acyltransferase (decarboxylating) (EC 2.3.1.41), encoded by Paeniclostridium_sordellii_JGS444__.RAST.CDS.2505 and Paeniclostridium_sordellii_JGS444__.RAST.CDS.2500.
- 8-methyl-3-oxo-decanoyl-ACP + H+ + NADPH <-> 8-methyl-3-hydroxy-decanoyl-ACP + NADP+ in the cytoplasm. 8-methyl-3-oxo-decanoyl-ACPNADP+ oxidoreductase (EC 1.1.1.100), encoded by Paeniclostridium_sordellii_JGS444__.RAST.CDS.1745 or Paeniclostridium_sordellii_JGS444__.RAST.CDS.2502 or Paeniclostridium_sordellii_JGS444__.RAST.CDS.1678 or Paeniclostridium_sordellii_JGS444__.RAST.CDS.628 or Paeniclostridium_sordellii_JGS444__.RAST.CDS.1560 or Paeniclostridium_sordellii_JGS444__.RAST.CDS.1603.
- 8-methyl-3-hydroxy-decanoyl-ACP -> 8-methyl-trans-dec-2-enoyl-ACP + H2O in the cytoplasm. 8-methyl-3-hydroxy-decanoyl-ACP hydro-lyase (EC 4.2.1.59), no gene assigned.
- 8-methyl-trans-dec-2-enoyl-ACP + H+ + NADH -> 8-methyl-decanoyl-ACP + NAD+ in the cytoplasm. 8-methyl-trans-dec-2-enoyl-ACPNAD+ oxidoreductase (A-specific) (EC 1.3.1.9), no gene assigned.
- 8-methyl-decanoyl-ACP + H+ + Malonyl-[acyl-carrier protein] -> 10-methyl-3-oxo-dodecanoyl-ACP + acyl carrier protein + CO2 in the cytoplasm. 8-methyl-decanoyl-ACPmalonyl-[acyl-carrier-protein] C-acyltransferase (decarboxylating) (EC 2.3.1.41), encoded by Paeniclostridium_sordellii_JGS444__.RAST.CDS.2500 and Paeniclostridium_sordellii_JGS444__.RAST.CDS.2505.
- 10-methyl-3-oxo-dodecanoyl-ACP + H+ + NADPH <-> 10-methyl-3-hydroxy-dodecanoyl-ACP + NADP+ in the cytoplasm. 10-methyl-3-oxo-dodecanoyl-ACPNADP+ oxidoreductase (EC 1.1.1.100), encoded by Paeniclostridium_sordellii_JGS444__.RAST.CDS.1745 or Paeniclostridium_sordellii_JGS444__.RAST.CDS.1678 or Paeniclostridium_sordellii_JGS444__.RAST.CDS.2502 or Paeniclostridium_sordellii_JGS444__.RAST.CDS.628 or Paeniclostridium_sordellii_JGS444__.RAST.CDS.1603 or Paeniclostridium_sordellii_JGS444__.RAST.CDS.1560.
- 10-methyl-3-hydroxy-dodecanoyl-ACP -> 10-methyl-trans-dodec-2-enoyl-ACP + H2O in the cytoplasm. 10-methyl-3-hydroxy-dodecanoyl-ACP hydro-lyase (EC 4.2.1.59), no gene assigned.
- 10-methyl-trans-dodec-2-enoyl-ACP + H+ + NADPH -> 10-methyl-dodecanoyl-ACP + NADP+ in the cytoplasm. 10mtddec2eACP[c][e]:nad[c]P+ oxidoreductase (A-specific) (EC 1.3.1.10), no gene assigned.
- 10-methyl-dodecanoyl-ACP + H+ + Malonyl-[acyl-carrier protein] -> 12-methyl-3-oxo-tetra-decanoyl-ACP + acyl carrier protein + CO2 in the cytoplasm. 10-methyl-dodecanoyl-ACPmalonyl-[acyl-carrier-protein] C-acyltransferase (decarboxylating) (EC 2.3.1.41), encoded by Paeniclostridium_sordellii_JGS444__.RAST.CDS.2505 and Paeniclostridium_sordellii_JGS444__.RAST.CDS.2500.
- 12-methyl-3-oxo-tetra-decanoyl-ACP + H+ + NADPH <-> 12-methyl-3-hydroxy-tetra-decanoyl-ACP + NADP+ in the cytoplasm. 12-methyl-3-oxo-tetra-decanoyl-ACPNADP+ oxidoreductase (EC 1.1.1.100), encoded by Paeniclostridium_sordellii_JGS444__.RAST.CDS.628 or Paeniclostridium_sordellii_JGS444__.RAST.CDS.2502 or Paeniclostridium_sordellii_JGS444__.RAST.CDS.1678 or Paeniclostridium_sordellii_JGS444__.RAST.CDS.1560 or Paeniclostridium_sordellii_JGS444__.RAST.CDS.1603 or Paeniclostridium_sordellii_JGS444__.RAST.CDS.1745.
- 12-methyl-3-hydroxy-tetra-decanoyl-ACP -> 12-methyl-trans-tetra-dec-2-enoyl-ACP + H2O in the cytoplasm. 12-methyl-3-hydroxy-tetra-decanoyl-ACP hydro-lyase (EC 4.2.1.59), no gene assigned.
- 12-methyl-trans-tetra-dec-2-enoyl-ACP + H+ + NADH -> 12-methyl-tetra-decanoyl-ACP + NAD+ in the cytoplasm. 12-methyl-trans-tetra-dec-2-enoyl-ACPNAD+ oxidoreductase (A-specific) (EC 1.3.1.9), no gene assigned.
- 12-methyl-tetra-decanoyl-ACP + H+ + Malonyl-[acyl-carrier protein] -> 14-methyl-3-oxo-hexa-decanoyl-ACP + acyl carrier protein + CO2 in the cytoplasm. 12-methyl-tetra-decanoyl-ACPmalonyl-[acyl-carrier-protein] C-acyltransferase (decarboxylating) (EC 2.3.1.41), encoded by Paeniclostridium_sordellii_JGS444__.RAST.CDS.2500 and Paeniclostridium_sordellii_JGS444__.RAST.CDS.2505.
- 14-methyl-3-oxo-hexa-decanoyl-ACP + H+ + NADPH <-> 14-methyl-3-hydroxy-hexa-decanoyl-ACP + NADP+ in the cytoplasm. 14-methyl-3-oxo-hexa-decanoyl-ACPNADP+ oxidoreductase (EC 1.1.1.100), encoded by Paeniclostridium_sordellii_JGS444__.RAST.CDS.1745 or Paeniclostridium_sordellii_JGS444__.RAST.CDS.1678 or Paeniclostridium_sordellii_JGS444__.RAST.CDS.2502 or Paeniclostridium_sordellii_JGS444__.RAST.CDS.628 or Paeniclostridium_sordellii_JGS444__.RAST.CDS.1603 or Paeniclostridium_sordellii_JGS444__.RAST.CDS.1560.
- 14-methyl-3-hydroxy-hexa-decanoyl-ACP -> 14-methyl-trans-hexa-dec-2-enoyl-ACP + H2O in the cytoplasm. 14-methyl-3-hydroxy-hexa-decanoyl-ACP hydro-lyase (EC 4.2.1.59), no gene assigned.
- 14-methyl-trans-hexa-dec-2-enoyl-ACP + H+ + NADPH -> 14-methyl-hexa-decanoyl-ACP + NADP+ in the cytoplasm. 14mtpalm2eACP[c][e]:nad[c]P+ oxidoreductase (A-specific) (EC 1.3.1.10), no gene assigned.
- 4-methyl-pentanoyl-ACP + H+ + Malonyl-[acyl-carrier protein] -> 6-methyl-3-oxo-heptanoyl-ACP + acyl carrier protein + CO2 in the cytoplasm. 4-methyl-pentanoyl-ACPmalonyl-[acyl-carrier-protein] C-acyltransferase (decarboxylating) (EC 2.3.1.41), encoded by Paeniclostridium_sordellii_JGS444__.RAST.CDS.2500 and Paeniclostridium_sordellii_JGS444__.RAST.CDS.2505.
- 6-methyl-3-oxo-heptanoyl-ACP + H+ + NADPH <-> 6-methyl-3-hydroxy-heptanoyl-ACP + NADP+ in the cytoplasm. 6-methyl-3-oxo-heptanoyl-ACPNADP+ oxidoreductase (EC 1.1.1.100), encoded by Paeniclostridium_sordellii_JGS444__.RAST.CDS.1745 or Paeniclostridium_sordellii_JGS444__.RAST.CDS.628 or Paeniclostridium_sordellii_JGS444__.RAST.CDS.2502 or Paeniclostridium_sordellii_JGS444__.RAST.CDS.1678 or Paeniclostridium_sordellii_JGS444__.RAST.CDS.1603 or Paeniclostridium_sordellii_JGS444__.RAST.CDS.1560.
- Butyryl-ACP (n-C4:0ACP) + H+ + Malonyl-[acyl-carrier protein] -> 3-Oxohexanoyl-[acyl-carrier protein] + acyl carrier protein + CO2 in the cytoplasm. 3-oxoacyl-[acyl-carrier-protein] synthase (n-C6:0) (EC 2.3.1.41), encoded by Paeniclostridium_sordellii_JGS444__.RAST.CDS.2505 and Paeniclostridium_sordellii_JGS444__.RAST.CDS.2500.
- 3-Oxohexanoyl-[acyl-carrier protein] + H+ + NADPH <-> (R)-3-Hydroxyhexanoyl-[acyl-carrier protein] + NADP+ in the cytoplasm. 3-oxoacyl-[acyl-carrier-protein] reductase (n-C6:0) (EC 1.1.1.100), encoded by Paeniclostridium_sordellii_JGS444__.RAST.CDS.1678 or Paeniclostridium_sordellii_JGS444__.RAST.CDS.2502 or Paeniclostridium_sordellii_JGS444__.RAST.CDS.628 or Paeniclostridium_sordellii_JGS444__.RAST.CDS.1603 or Paeniclostridium_sordellii_JGS444__.RAST.CDS.1560 or Paeniclostridium_sordellii_JGS444__.RAST.CDS.1745.
- 6-methyl-heptanoyl-ACP + H+ + Malonyl-[acyl-carrier protein] -> 8-methyl-3-oxo-nonanoyl-ACP + acyl carrier protein + CO2 in the cytoplasm. 6-methyl-heptanoyl-ACPmalonyl-[acyl-carrier-protein] C-acyltransferase (decarboxylating) (EC 2.3.1.41), encoded by Paeniclostridium_sordellii_JGS444__.RAST.CDS.2500 and Paeniclostridium_sordellii_JGS444__.RAST.CDS.2505.
- 8-methyl-3-oxo-nonanoyl-ACP + H+ + NADPH <-> 8-methyl-3-hydroxy-nonanoyl-ACP + NADP+ in the cytoplasm. 8-methyl-3-oxo-nonanoyl-ACPNADP+ oxidoreductase (EC 1.1.1.100), encoded by Paeniclostridium_sordellii_JGS444__.RAST.CDS.1560 or Paeniclostridium_sordellii_JGS444__.RAST.CDS.1603 or Paeniclostridium_sordellii_JGS444__.RAST.CDS.1678 or Paeniclostridium_sordellii_JGS444__.RAST.CDS.2502 or Paeniclostridium_sordellii_JGS444__.RAST.CDS.628 or Paeniclostridium_sordellii_JGS444__.RAST.CDS.1745.
- H+ + Hexanoyl-ACP (n-C6:0ACP) + Malonyl-[acyl-carrier protein] -> 3-Oxooctanoyl-[acyl-carrier protein] + acyl carrier protein + CO2 in the cytoplasm. 3-oxoacyl-[acyl-carrier-protein] synthase (n-C8:0) (EC 2.3.1.41), encoded by Paeniclostridium_sordellii_JGS444__.RAST.CDS.2505 and Paeniclostridium_sordellii_JGS444__.RAST.CDS.2500.
- 3-Oxooctanoyl-[acyl-carrier protein] + H+ + NADPH <-> (R)-3-Hydroxyoctanoyl-[acyl-carrier protein] + NADP+ in the cytoplasm. 3-oxoacyl-[acyl-carrier-protein] reductase (n-C8:0) (EC 1.1.1.100), encoded by Paeniclostridium_sordellii_JGS444__.RAST.CDS.628 or Paeniclostridium_sordellii_JGS444__.RAST.CDS.1678 or Paeniclostridium_sordellii_JGS444__.RAST.CDS.2502 or Paeniclostridium_sordellii_JGS444__.RAST.CDS.1560 or Paeniclostridium_sordellii_JGS444__.RAST.CDS.1603 or Paeniclostridium_sordellii_JGS444__.RAST.CDS.1745.
- 8-methyl-nonanoyl-ACP + H+ + Malonyl-[acyl-carrier protein] -> 10-methyl-3-oxo-undecanoyl-ACP + acyl carrier protein + CO2 in the cytoplasm. 8-methyl-nonanoyl-ACPmalonyl-[acyl-carrier-protein] C-acyltransferase (decarboxylating) (EC 2.3.1.41), encoded by Paeniclostridium_sordellii_JGS444__.RAST.CDS.2505 and Paeniclostridium_sordellii_JGS444__.RAST.CDS.2500.
- 10-methyl-3-oxo-undecanoyl-ACP + H+ + NADPH <-> 10-methyl-3-hydroxy-undecanoyl-ACP + NADP+ in the cytoplasm. 10-methyl-3-oxo-undecanoyl-ACPNADP+ oxidoreductase (EC 1.1.1.100), encoded by Paeniclostridium_sordellii_JGS444__.RAST.CDS.1745 or Paeniclostridium_sordellii_JGS444__.RAST.CDS.1678 or Paeniclostridium_sordellii_JGS444__.RAST.CDS.2502 or Paeniclostridium_sordellii_JGS444__.RAST.CDS.628 or Paeniclostridium_sordellii_JGS444__.RAST.CDS.1603 or Paeniclostridium_sordellii_JGS444__.RAST.CDS.1560.
- (R)-3-hydroxybutanoyl-CoA(4-) <-> crotonoyl-CoA(4-) + H2O in the cytoplasm. 3-hydroxyacyl-CoA ((R)-3-hydroxybutanoyl-CoA) (EC 4.2.1.55), no gene assigned.
- (S)-3-hydroxybutanoyl-CoA(4-) <-> crotonoyl-CoA(4-) + H2O in the cytoplasm. 3-hydroxyacyl-CoA dehydratase (3-hydroxybutanoyl-CoA) (EC 4.2.1.17), no gene assigned.
- 2-methylcrotonoyl-CoA(4-) + H2O <-> (2S,3S)-3-hydroxy-2-methylbutanoyl-CoA(4-) in the cytoplasm. 2-Methylprop-2-enoyl-CoA (2-Methylbut-2-enoyl-CoA) (EC 4.2.1.17), no gene assigned.
- (2S,3S)-3-hydroxy-2-methylbutanoyl-CoA(4-) + NAD+ <-> 2-methylacetoacetyl-CoA(4-) + H+ + NADH in the cytoplasm. 3-hydroxyacyl-CoA dehydrogenase (2-Methylacetoacetyl-CoA) (EC 1.1.1.35), no gene assigned.
- Acetoacetyl-CoA + H+ + NADH <-> (S)-3-hydroxybutanoyl-CoA(4-) + NAD+ in the cytoplasm. 3-hydroxyacyl-CoA dehydrogenase (acetoacetyl-CoA) (EC 1.1.1.35), no gene assigned.
- Acetyl-ACP + H+ + Malonyl-[acyl-carrier protein] -> acyl carrier protein + Acetoacetyl-ACP + CO2 in the cytoplasm. beta-ketoacyl-ACP synthase (EC 2.3.1.41), encoded by Paeniclostridium_sordellii_JGS444__.RAST.CDS.2505 and Paeniclostridium_sordellii_JGS444__.RAST.CDS.2500.
- Acetoacetyl-ACP + H+ + NADPH <-> (3R)-3-Hydroxyacyl-[acyl-carrier protein] + NADP+ in the cytoplasm. 3-oxoacyl-[acyl-carrier-protein] reductase (n-C4:0) (EC 1.1.1.100), encoded by Paeniclostridium_sordellii_JGS444__.RAST.CDS.1745 or Paeniclostridium_sordellii_JGS444__.RAST.CDS.1603 or Paeniclostridium_sordellii_JGS444__.RAST.CDS.1560 or Paeniclostridium_sordellii_JGS444__.RAST.CDS.2502 or Paeniclostridium_sordellii_JGS444__.RAST.CDS.1678 or Paeniclostridium_sordellii_JGS444__.RAST.CDS.628.
- Acetoacetyl-ACP + 23 H+ + 7 Malonyl-[acyl-carrier protein] + 16 NADPH -> 7 acyl carrier protein + 7 CO2 + 8 H2O + 16 NADP+ + Octadecanoyl-ACP (n-C18:0ACP) in the cytoplasm. Fatty acid biosynthesis (n-C18:0), no gene assigned.

Genes: Paeniclostridium_sordellii_JGS444__.RAST.CDS.1603, Paeniclostridium_sordellii_JGS444__.RAST.CDS.1560, Paeniclostridium_sordellii_JGS444__.RAST.CDS.2502, Paeniclostridium_sordellii_JGS444__.RAST.CDS.1678, Paeniclostridium_sordellii_JGS444__.RAST.CDS.628, Paeniclostridium_sordellii_JGS444__.RAST.CDS.1745, Paeniclostridium_sordellii_JGS444__.RAST.CDS.2500, Paeniclostridium_sordellii_JGS444__.RAST.CDS.2505